Leucopelargonidin and leucocyanidin biosynthesis

Organism: Citrullus lanatus
Source: Plant Reactome R-CLA-1119415

Inferred computationally, by protein orthology, from the curated rice pathway; names of forms and residue numbers follow that pathway's proteins.

Parent pathway: Secondary metabolism

Steps (the source gives no order):

Step 1: dihydrokaempferol + NADPH + H+ + O2 -> dihydroquercetin + NADP+ + H2O
Equation: dihydrokaempferol + NADPH + H+ + O2 -> dihydroquercetin + NADP+ + H2O
Compartment: cytosol
Catalyst: Cla019064, flavonoid 3'-monooxygenase activity (EC 1.14.14.82)
Where:
  dihydroquercetin = (+)-taxifolin

Step 2: eriodictyol+O2+alpha-ketoglutarate->dihydroquercetin+CO2+succinate
Equation: eriodictyol + O2 + 2OG -> dihydroquercetin + CO2 + SUCCA
Compartment: cytosol
Catalyst: Cla008896, flavanone 3-dioxygenase activity (EC 1.14.11.9)
Where:
  2OG = 2-oxoglutarate(2-)
  SUCCA = succinate(2-)

Members (2): Cla008896, Cla019064